Organism: Marchantia polymorpha
Source: MapMan bin assignment (MapMan store resource 538)

Genes assigned to this bin (2):
- mapoly0069s0046
- mapoly0150s0021

MapMan bin: Clade-specific metabolism > Brassicaceae > glucosinolate degradation > nitrilase
Identifier: 30.1.2.5
Parent bin: Clade-specific metabolism > Brassicaceae > glucosinolate degradation
